L-glutamate biosynthesis II

Organism: Zea mays HP301
Source: MaizeGDB_E2P2_HP301 E2P2 pathway table (computationally predicted pathway/genome database)

Steps:
1. NAD(P)H + 2-oxoglutarate + ammonium + H+ <=> NAD(P)+ + H2O + L-glutamate (EC 1.4.1.3; GLUTAMATE-DEHYDROGENASE-NADP+-RXN)
   enzyme: glutamate dehydrogenase [NAD(P)(+)], encoded by Zm00027ab061110, Zm00027ab434220

Genes (2): Zm00027ab061110, Zm00027ab434220

Identifier: GLUTAMATE-SYN2-PWY
Pathway class: L-glutamate Biosynthesis
Evidence in the reference record: computational

Summary (from the reference record of this pathway):
Summary from MetaCyc: Glutamate is biosynthesized in the mitochondrion from the tricarboxylic acid (TCA) cycle intermediate α-ketoglutarate. As shown in this pathway, glutamate dehydrogenase NAD(P)+ produces glutamate by reductive amination of α-ketoglutarate with ammonia. Glutamate is a precursor of proline, ornithine, arginine and glutamine. Other reactions of glutamate biosynthesis are also found. In bacteria, glutamate dehydrogenase and glutamate synthase are both involved in ammonia assimilation. Glutamate synthase (NADPH) (see pathway glutamate biosynthesis I) is widespread in bacteria and is utilized at low concentrations of ammonia. Glutamate dehydrogenase (NADP+) (see pathway glutamate biosynthesis III) does not appear to operate when ammonia is scarce. In fungi and plants, glutamate synthase (NADH) is also involved in ammonia assimilation (see pathway glutamate biosynthesis IV). Plants and cyanobacteria [PMID 10898944] can use a ferredoxin-dependent glutamate synthase (see pathway glutamate biosynthesis V).
